# Protein biosynthesis > organelle machinery > mitochondrial ribosome > small ribosomal subunit proteome > component mtRPS6

Organism: Helianthus annuus
Source: MapMan bin assignment (PLAZA 5.0)

Genes assigned to this bin (1):
- HanXRQChr10g0314501

Identifier: 17.7.1.2.5
Parent bin: Protein biosynthesis > organelle machinery > mitochondrial ribosome > small ribosomal subunit proteome
